Pathway: Thiamine metabolism - Alcaligenes aquatilis
KEGG pathway aaqu00730
Organism: Alcaligenes aquatilis (Prokaryotes > Bacteria > Betaproteobacteria > Alcaligenes)
The steps and any description are KEGG's general ones. This genome's genes are matched to them by orthology.
Only part of this genome's gene assignments is listed here.
Class: Metabolism > Metabolism of cofactors and vitamins

Thiamine biosynthesis, prokaryotes, AIR (+ DXP/tyrosine) => TMP/TPP (module M00127, partly present):
(1) Sulfur-carrier protein => Adenylyl-[sulfur-carrier protein]. Reaction R07459.
(2) Adenylyl-[sulfur-carrier protein] => Thiocarboxy-[sulfur-carrier protein]. Reaction R07461.
(3) New starting compound: L-Tyrosine => Iminoglycine. Reaction R10246.
(4) 1-Deoxy-D-xylulose 5-phosphate + Iminoglycine + Thiocarboxy-[sulfur-carrier protein] => 2-[(2R,5Z)-2-Carboxy-4-methylthiazol-5(2H)-ylidene]ethyl phosphate. 1-Deoxy-D-xylulose 5-phosphate + Iminoglycine + Thiocarboxy-[sulfur-carrier protein] <=> 2-[(2R,5Z)-2-Carboxy-4-methylthiazol-5(2H)-ylidene]ethyl phosphate + Sulfur-carrier protein + 2 H2O (R10247, EC 2.8.1.10). Catalysed by thiazole synthase: D3M96_11505, D3M96_17310.
(5) 2-[(2R,5Z)-2-Carboxy-4-methylthiazol-5(2H)-ylidene]ethyl phosphate => 2-(2-Carboxy-4-methylthiazol-5-yl)ethyl phosphate. Reaction R09977.
(6) New starting compound: Aminoimidazole ribotide => 4-Amino-2-methyl-5-(phosphooxymethyl)pyrimidine. Aminoimidazole ribotide + S-Adenosyl-L-methionine <=> 4-Amino-2-methyl-5-(phosphooxymethyl)pyrimidine + 5'-Deoxyadenosine + L-Methionine + Formate + CO (R03472, EC 4.1.99.17). Catalysed by phosphomethylpyrimidine synthase: thiC (D3M96_16935).
(7) 4-Amino-2-methyl-5-(phosphooxymethyl)pyrimidine => 4-Amino-5-hydroxymethyl-2-methylpyrimidine diphosphate. ATP + 4-Amino-2-methyl-5-(phosphooxymethyl)pyrimidine <=> ADP + 4-Amino-5-hydroxymethyl-2-methylpyrimidine diphosphate (R04509, EC 2.7.4.7). Catalysed by hydroxymethylpyrimidine/phosphomethylpyrimidine kinase: D3M96_16855, thiD (D3M96_17315).
(8) 4-Amino-5-hydroxymethyl-2-methylpyrimidine diphosphate + 2-(2-Carboxy-4-methylthiazol-5-yl)ethyl phosphate => Thiamin monophosphate. 4-Amino-5-hydroxymethyl-2-methylpyrimidine diphosphate + 2-(2-Carboxy-4-methylthiazol-5-yl)ethyl phosphate <=> Thiamin monophosphate + Diphosphate + CO2 (R10712, EC 2.5.1.3). Catalysed by thiamine-phosphate pyrophosphorylase: D3M96_16860.
(9) Thiamin monophosphate => Thiamin diphosphate. ATP + Thiamin monophosphate <=> ADP + Thiamin diphosphate (R00617, EC 2.7.4.16). Catalysed by thiamine-monophosphate kinase: thiL (D3M96_15800).

Thiamine salvage pathway, HMP/HET => TMP (module M00899, partly present):
(1) 5-(2-Hydroxyethyl)-4-methylthiazole => 4-Methyl-5-(2-phosphooxyethyl)thiazole. Reaction R04448.
(2) New starting compound: 4-Amino-5-hydroxymethyl-2-methylpyrimidine => 4-Amino-2-methyl-5-(phosphooxymethyl)pyrimidine. ATP + 4-Amino-5-hydroxymethyl-2-methylpyrimidine <=> ADP + 4-Amino-2-methyl-5-(phosphooxymethyl)pyrimidine (R03471, EC 2.7.1.49). Catalysed by hydroxymethylpyrimidine/phosphomethylpyrimidine kinase: D3M96_16855, thiD.
(3) 4-Amino-2-methyl-5-(phosphooxymethyl)pyrimidine => 4-Amino-5-hydroxymethyl-2-methylpyrimidine diphosphate. Reaction R04509 (D3M96_16855, thiD), as in step 7 of module M00127.
(4) 4-Amino-5-hydroxymethyl-2-methylpyrimidine diphosphate + 4-Methyl-5-(2-phosphooxyethyl)thiazole => Thiamin monophosphate. 4-Amino-5-hydroxymethyl-2-methylpyrimidine diphosphate + 4-Methyl-5-(2-phosphooxyethyl)thiazole <=> Diphosphate + Thiamin monophosphate (R03223, EC 2.5.1.3). Catalysed by thiamine-phosphate pyrophosphorylase: D3M96_16860.

Further reactions:
* Thiamin monophosphate => Thiamine. Thiamin monophosphate + H2O <=> Thiamine + Orthophosphate (R02135, EC 3.1.3.100). Catalysed by ribosome biogenesis GTPase / thiamine phosphate phosphatase: rsgA (D3M96_12725).
* Thiamin diphosphate => Thiamin monophosphate. Thiamin diphosphate + H2O <=> Thiamin monophosphate + Orthophosphate (R00615, EC 3.6.1.-). Catalysed by ribosome biogenesis GTPase / thiamine phosphate phosphatase: rsgA.
* Thiamin diphosphate => Thiamin triphosphate. Thiamin diphosphate + ADP <=> Thiamin triphosphate + AMP (R11319, EC 2.7.4.3). Catalysed by adenylate kinase: D3M96_08615.
* D-Glyceraldehyde 3-phosphate + Pyruvate => 1-Deoxy-D-xylulose 5-phosphate. Pyruvate + D-Glyceraldehyde 3-phosphate <=> 1-Deoxy-D-xylulose 5-phosphate + CO2 (R05636, EC 2.2.1.7). Catalysed by 1-deoxy-D-xylulose-5-phosphate synthase: D3M96_06735.
* [Enzyme]-cysteine + L-Cysteine => [Enzyme]-S-sulfanylcysteine. [Enzyme]-cysteine + L-Cysteine <=> [Enzyme]-S-sulfanylcysteine + L-Alanine (R07460, EC 2.8.1.7). Catalysed by cysteine desulfurase: D3M96_08980.
